Pathway: Tryptophan metabolism - Pectobacterium odoriferum
KEGG pathway pcv00380
Organism: Pectobacterium odoriferum (Prokaryotes > Bacteria > Enterobacteria > Pectobacterium)
The steps and any description are KEGG's general ones. This genome's genes are matched to them by orthology.
Class: Metabolism > Amino acid metabolism

## Reactions
* 3-Hydroxyanthranilate => Cinnavalininate. 2 3-Hydroxyanthranilate + 4 Oxygen <=> Cinnavalininate + 2 Superoxide + 2 Hydrogen peroxide + 2 H+ (R02670, EC 1.11.1.21). Catalysed by catalase-peroxidase: BCS7_12035.
* Indolepyruvate => Indole-3-acetaldehyde. Indolepyruvate <=> Indole-3-acetaldehyde + CO2 (R01974, EC 4.1.1.74). Catalysed by indolepyruvate decarboxylase: BCS7_17265.
* (Indol-3-yl)acetamide => Indole-3-acetate. (Indol-3-yl)acetamide + H2O <=> Indole-3-acetate + Ammonia (R03096, EC 3.5.1.-). Catalysed by indoleacetamide hydrolase: BCS7_17125.
* 2-Oxoadipate => Glutaryl-CoA. 2-Oxoadipate + CoA + NAD+ <=> Glutaryl-CoA + CO2 + NADH + H+ (R01933, EC 1.2.1.-). Catalysed by dihydrolipoyl dehydrogenase: BCS7_17865; 2-oxoglutarate dehydrogenase E2 component (dihydrolipoamide succinyltransferase): BCS7_06365.
* Crotonoyl-CoA => (S)-3-Hydroxybutanoyl-CoA. (S)-3-Hydroxybutanoyl-CoA <=> Crotonoyl-CoA + H2O (R03026, EC 4.2.1.17). Catalysed by 3-hydroxyacyl-CoA dehydrogenase / enoyl-CoA hydratase / 3-hydroxybutyryl-CoA epimerase: fadJ (BCS7_14395); 3-hydroxyacyl-CoA dehydrogenase / enoyl-CoA hydratase / 3-hydroxybutyryl-CoA epimerase / enoyl-CoA isomerase: fadB (BCS7_00840).
* (S)-3-Hydroxybutanoyl-CoA => Acetoacetyl-CoA. (S)-3-Hydroxybutanoyl-CoA + NAD+ <=> Acetoacetyl-CoA + NADH + H+ (R01975, EC 1.1.1.35). Catalysed by 3-hydroxyacyl-CoA dehydrogenase / enoyl-CoA hydratase / 3-hydroxybutyryl-CoA epimerase: fadJ; 3-hydroxyacyl-CoA dehydrogenase / enoyl-CoA hydratase / 3-hydroxybutyryl-CoA epimerase / enoyl-CoA isomerase: fadB.
